A KEGG organism pathway
Organism: Lottia gigantea (owl limpet) (Eukaryotes > Animals > other Protostomes > Mollusks)
Genes are placed on KEGG's reference pathway by orthology. The organism may not use every step.

## Reaction sequence 1 (genes listed for only part of it)
(1) [Protein]-L-serine + UDP-N-acetyl-D-galactosamine => Tn antigen. UDP-N-acetyl-D-galactosamine + [Protein]-L-serine <=> UDP + Tn antigen (R05907, EC 2.4.1.41). Catalysed by polypeptide N-acetylgalactosaminyltransferase: LOTGIDRAFT_103227, LOTGIDRAFT_104326, LOTGIDRAFT_107687, LOTGIDRAFT_121669, LOTGIDRAFT_121670, LOTGIDRAFT_121706, LOTGIDRAFT_123129, LOTGIDRAFT_131969, LOTGIDRAFT_136535, LOTGIDRAFT_137806, LOTGIDRAFT_137845, LOTGIDRAFT_138892, LOTGIDRAFT_170979, LOTGIDRAFT_173115, LOTGIDRAFT_194702, LOTGIDRAFT_196690, LOTGIDRAFT_198292, LOTGIDRAFT_207460, LOTGIDRAFT_235690, LOTGIDRAFT_239085, LOTGIDRAFT_53273, LOTGIDRAFT_63331, LOTGIDRAFT_64054, LOTGIDRAFT_64398, LOTGIDRAFT_91617, LOTGIDRAFT_93742.
(2) Tn antigen => Thomsen-Friedenreich antigen. UDP-D-galactose + Tn antigen <=> UDP + Thomsen-Friedenreich antigen (R05908, EC 2.4.1.122). Catalysed by glycoprotein-N-acetylgalactosamine 3-beta-galactosyltransferase: LOTGIDRAFT_130418, LOTGIDRAFT_131924, LOTGIDRAFT_143168, LOTGIDRAFT_143711, LOTGIDRAFT_170451, LOTGIDRAFT_191447, LOTGIDRAFT_198406, LOTGIDRAFT_222070, LOTGIDRAFT_66572, LOTGIDRAFT_96000.
(3) Thomsen-Friedenreich antigen => (Gal)1 (GalNAc)1 (GlcNAc)1 (Ser/Thr)1. UDP-N-acetyl-D-glucosamine + Thomsen-Friedenreich antigen <=> UDP + G00025 (R05912, EC 2.4.1.102). Catalysed by beta-1,3-galactosyl-O-glycosyl-glycoprotein beta-1,6-N-acetylglucosaminyltransferase: LOTGIDRAFT_104647, LOTGIDRAFT_108047, LOTGIDRAFT_163866, LOTGIDRAFT_54803, LOTGIDRAFT_73452; N-acetylglucosaminyltransferase 3, mucin type: LOTGIDRAFT_119622, LOTGIDRAFT_142999, LOTGIDRAFT_161912.
(4) From the product of step 1: Tn antigen => (GalNAc)1 (GlcNAc)1 (Ser/Thr)1. Reaction R05909. No gene is listed for this step.
(5) (GalNAc)1 (GlcNAc)1 (Ser/Thr)1 => (GalNAc)1 (GlcNAc)2 (Ser/Thr)1. UDP-N-acetyl-D-glucosamine + G00028 <=> UDP + G00029 (R05915, EC 2.4.1.148). Catalysed by N-acetylglucosaminyltransferase 3, mucin type: LOTGIDRAFT_119622, LOTGIDRAFT_142999, LOTGIDRAFT_161912.
(6) From the product of step 1: Tn antigen => (GalNAc)1 (GlcNAc)1 (Ser/Thr)1. UDP-N-acetyl-D-glucosamine + Tn antigen <=> UDP + G00031 (R05910, EC 2.4.1.102). Catalysed by beta-1,3-galactosyl-O-glycosyl-glycoprotein beta-1,6-N-acetylglucosaminyltransferase: LOTGIDRAFT_104647, LOTGIDRAFT_108047, LOTGIDRAFT_163866, LOTGIDRAFT_54803, LOTGIDRAFT_73452.

This pathway is Mucin type O-glycan biosynthesis - Lottia gigantea (owl limpet).
KEGG pathway lgi00512
Class: Metabolism > Glycan biosynthesis and metabolism

O-glycans are a class of glycans that modify serine or threonine residues of proteins. Biosynthesis of O-glycans starts from the transfer of N-acetylgalactosamine (GalNAc) to serine or threonine. The first GalNAc may be extended with sugars including galactose, N-acetylglucosamine, fucose, or sialic acid, but not mannose, glucose, or xylose. Depending on the sugars added, there are four common O-glycan core structures, cores 1 through 4, and an additional four, cores 5 though 8. Mucins are highly O-glycosylated glycoproteins ubiquitous in mucous secretions on cell surfaces and in body fluids. Mucin O-glycans can be branched, and many sugars or groups of sugars are antigenic. Important modifications of mucin O-glycans include O-acetylation of sialic acid and O-sulfation of galactose and N-acetylglucosamine.
